A KEGG organism pathway
Organism: Bacillus carboniphilus (Prokaryotes > Bacteria > Bacilli > Bacillus)
Projected from a reference pathway through KEGG orthologs, so not all of it need apply to this organism.

[Reactions]
- 3-[(3aS,4S,5R,7aS)-5-Hydroxy-7a-methyl-1-oxooctahydro-1H-inden-4-yl]-3-oxopropanoyl-CoA => Acetyl-CoA + (3aS,4S,5R,7aS)-5-Hydroxy-7a-methyl-1-oxooctahydro-1H-indene-4-carboxyl-CoA. 3-[(3aS,4S,5R,7aS)-5-Hydroxy-7a-methyl-1-oxooctahydro-1H-inden-4-yl]-3-oxopropanoyl-CoA + CoA <=> (3aS,4S,5R,7aS)-5-Hydroxy-7a-methyl-1-oxooctahydro-1H-indene-4-carboxyl-CoA + Acetyl-CoA (R13479, EC 2.3.1.16). Catalysed by acetyl-CoA acyltransferase: LC087_04305.
- 9-Carboxy-6-methyl-3,7-dioxononanoyl-CoA => Acetyl-CoA + 7-Carboxy-4-methyl-5-oxoheptanoyl-CoA. 9-Carboxy-6-methyl-3,7-dioxononanoyl-CoA + CoA <=> 7-Carboxy-4-methyl-5-oxoheptanoyl-CoA + Acetyl-CoA (R13483, EC 2.3.1.16). Catalysed by acetyl-CoA acyltransferase: LC087_04305.
- 3,24-Dioxocholest-4-en-26-oyl-CoA => Propanoyl-CoA + 3-Oxochol-4-en-24-oyl-CoA. 3,24-Dioxocholest-4-en-26-oyl-CoA + CoA <=> 3-Oxochol-4-en-24-oyl-CoA + Propanoyl-CoA (R13467, EC 2.3.1.16). Catalysed by acetyl-CoA acyltransferase: LC087_04305.
- 3,22-Dioxochol-4-en-24-oyl-CoA => Acetyl-CoA + 3-Oxopregnene-20-carboxyl-CoA. 3,22-Dioxochol-4-en-24-oyl-CoA + CoA <=> 3-Oxopregnene-20-carboxyl-CoA + Acetyl-CoA (R13471, EC 2.3.1.16). Catalysed by acetyl-CoA acyltransferase: LC087_04305.

The pathway described above: Steroid degradation - Bacillus carboniphilus
KEGG pathway bcao00984
Class: Metabolism > Xenobiotics biodegradation and metabolism
